Organism: Sphingorhabdus rigui. Proteins placed by automatic annotation (unreviewed entries).

Sub-pathway: protoheme from protoporphyrin-IX
Step 1 of 1: protoporphyrin ferrochelatase (EC 4.98.1.1); coproporphyrin ferrochelatase (EC 4.99.1.9). Genes: hemH (GGR91_000452, A0A840AZY0)
  heme b + 2 H(+) = protoporphyrin IX + Fe(2+) [RHEA:22584]
  Fe-coproporphyrin III + 2 H(+) = coproporphyrin III + Fe(2+) [RHEA:49572]

Pathway: protoheme biosynthesis (porphyrin-containing compound metabolism) in Sphingorhabdus rigui.
